# Alanine, aspartate and glutamate metabolism - Rouxiella badensis subsp. acadiensis
KEGG pathway rbad00250
Organism: Rouxiella badensis subsp. acadiensis (Prokaryotes > Bacteria > Enterobacteria > Rouxiella)
Genes are placed on KEGG's reference pathway by orthology. The organism may not use every step.
Class: Metabolism > Amino acid metabolism

GABA (gamma-Aminobutyrate) shunt (module M00027, partly present)
(1) L-Glutamate => 4-Aminobutanoate. Reaction R00261. No gene is listed for this step.
(2) 4-Aminobutanoate <=> Succinate semialdehyde. 4-Aminobutanoate + 2-Oxoglutarate <=> Succinate semialdehyde + L-Glutamate (R01648, EC 2.6.1.19). Catalysed by 4-aminobutyrate aminotransferase: gabT (H2866_00280); 4-aminobutyrate aminotransferase / (S)-3-amino-2-methylpropionate transaminase / 5-aminovalerate transaminase: gabT (H2866_20230).
(3) Succinate semialdehyde => Succinate. Succinate semialdehyde + NAD+ + H2O <=> Succinate + NADH + H+ (R00713, EC 1.2.1.16, 1.2.1.24). Catalysed by succinate-semialdehyde dehydrogenase / glutarate-semialdehyde dehydrogenase: H2866_10055, H2866_13950; succinate-semialdehyde dehydrogenase: H2866_18875. Alternatively: Succinate semialdehyde + NADP+ + H2O <=> Succinate + NADPH + H+ (R00714, EC 1.2.1.16, 1.2.1.79). Catalysed by succinate-semialdehyde dehydrogenase / glutarate-semialdehyde dehydrogenase: H2866_10055, H2866_13950; succinate-semialdehyde dehydrogenase: H2866_18875.

Further reactions
L-Glutamate <=> Ammonia + 2-Oxoglutarate. L-Glutamate + NAD+ + H2O <=> 2-Oxoglutarate + Ammonia + NADH + H+ (R00243, EC 1.4.1.3). Catalysed by glutamate dehydrogenase (NAD(P)+): H2866_19240, H2866_21540.
L-Glutamate <=> Ammonia + 2-Oxoglutarate. L-Glutamate + NADP+ + H2O <=> 2-Oxoglutarate + Ammonia + NADPH + H+ (R00248, EC 1.4.1.13, 1.4.1.3). Catalysed by glutamate dehydrogenase (NAD(P)+): H2866_19240, H2866_21540; glutamate synthase (NADPH) large chain: gltB (H2866_10270); glutamate synthase (NADPH) small chain: H2866_10265.
L-Glutamine + 2-Oxoglutarate => L-Glutamate. 2 L-Glutamate + NADP+ <=> L-Glutamine + 2-Oxoglutarate + NADPH + H+ (R00114, EC 1.4.1.13). Catalysed by glutamate synthase (NADPH) large chain: gltB; glutamate synthase (NADPH) small chain: H2866_10265.
L-Glutamate => L-Glutamine. ATP + L-Glutamate + Ammonia <=> ADP + Orthophosphate + L-Glutamine (R00253, EC 6.3.1.2). Catalysed by glutamine synthetase: glnA (H2866_08315), glnT (H2866_16905).
L-Glutamine => Ammonia + L-Glutamate. L-Glutamine + H2O <=> L-Glutamate + Ammonia (R00256, EC 3.5.1.2, 6.3.5.5). Catalysed by glutaminase: glsB (H2866_04825); carbamoyl-phosphate synthase large subunit: carB (H2866_10960); carbamoyl-phosphate synthase small subunit: carA (H2866_10955).
L-Glutamine => Carbamoyl phosphate. 2 ATP + L-Glutamine + HCO3- + H2O <=> 2 ADP + Orthophosphate + L-Glutamate + Carbamoyl phosphate (R00575, EC 6.3.5.5). Catalysed by carbamoyl-phosphate synthase large subunit: carB; carbamoyl-phosphate synthase small subunit: carA.
2-Oxoglutaramate => 2-Oxoglutarate. 2-Oxoglutaramate + H2O <=> 2-Oxoglutarate + Ammonia (R00269, EC 3.5.1.3). Catalysed by omega-amidase: H2866_03255.
L-Glutamine => D-Glucosamine 6-phosphate. L-Glutamine + D-Fructose 6-phosphate <=> L-Glutamate + D-Glucosamine 6-phosphate (R00768, EC 2.6.1.16). Catalysed by glutamine---fructose-6-phosphate transaminase (isomerizing): glmS (H2866_07990).
L-Glutamine => 5-Phosphoribosylamine. 5-Phosphoribosylamine + Diphosphate + L-Glutamate <=> L-Glutamine + 5-Phospho-alpha-D-ribose 1-diphosphate + H2O (R01072, EC 2.4.2.14). Catalysed by amidophosphoribosyltransferase: purF (H2866_01640).
(S)-1-Pyrroline-5-carboxylate <=> L-Glutamate. (S)-1-Pyrroline-5-carboxylate + NAD+ + 2 H2O <=> L-Glutamate + NADH + H+ (R00707, EC 1.2.1.88). Catalysed by RHH-type transcriptional regulator, proline utilization regulon repressor / proline dehydrogenase / delta 1-pyrroline-5-carboxylate dehydrogenase: putA (H2866_20430).
(S)-1-Pyrroline-5-carboxylate <=> L-Glutamate. (S)-1-Pyrroline-5-carboxylate + NADP+ + 2 H2O <=> L-Glutamate + NADPH + H+ (R00708, EC 1.2.1.88). Catalysed by RHH-type transcriptional regulator, proline utilization regulon repressor / proline dehydrogenase / delta 1-pyrroline-5-carboxylate dehydrogenase: putA.
L-Alanine <=> Pyruvate. L-Alanine + 2-Oxoglutarate <=> Pyruvate + L-Glutamate (R00258, EC 2.6.1.2). Catalysed by alanine-synthesizing transaminase: H2866_01530.
2-Oxosuccinamate => Oxaloacetate. 2-Oxosuccinamate + H2O <=> Oxaloacetate + Ammonia (R00348, EC 3.5.1.3). Catalysed by omega-amidase: H2866_03255.
L-Aspartate <=> Oxaloacetate. L-Aspartate + 2-Oxoglutarate <=> Oxaloacetate + L-Glutamate (R00355, EC 2.6.1.1). Catalysed by aspartate aminotransferase: H2866_00710, H2866_17195, H2866_22285; aspartate aminotransferase: H2866_14665.
L-Aspartate => Oxaloacetate. L-Aspartate + H2O + Oxygen <=> Oxaloacetate + Ammonia + Hydrogen peroxide (R00357, EC 1.4.3.16). Catalysed by L-aspartate oxidase: nadB (H2866_12185).
L-Asparagine => L-Aspartate. L-Asparagine + H2O <=> L-Aspartate + Ammonia (R00485, EC 3.5.1.1). Catalysed by L-asparaginase: ansA (H2866_18215); L-asparaginase / beta-aspartyl-peptidase: H2866_04285, H2866_14325.
L-Aspartate => Fumarate. L-Aspartate <=> Fumarate + Ammonia (R00490, EC 4.3.1.1). Catalysed by aspartate ammonia-lyase: aspA (H2866_06205).
L-Aspartate <=> L-Asparagine. ATP + L-Aspartate + L-Glutamine + H2O <=> AMP + Diphosphate + L-Asparagine + L-Glutamate (R00578, EC 6.3.5.4). Catalysed by asparagine synthase (glutamine-hydrolysing): asnB (H2866_13350).
L-Aspartate => N6-(1,2-Dicarboxyethyl)-AMP. GTP + IMP + L-Aspartate <=> GDP + Orthophosphate + N6-(1,2-Dicarboxyethyl)-AMP (R01135, EC 6.3.4.4). Catalysed by adenylosuccinate synthase: H2866_06050, H2866_21870.
N6-(1,2-Dicarboxyethyl)-AMP => Fumarate. N6-(1,2-Dicarboxyethyl)-AMP <=> Fumarate + AMP (R01083, EC 4.3.2.2). Catalysed by adenylosuccinate lyase: purB (H2866_15420).
L-Aspartate => N-Carbamoyl-L-aspartate. Carbamoyl phosphate + L-Aspartate <=> Orthophosphate + N-Carbamoyl-L-aspartate (R01397, EC 2.1.3.2). Catalysed by aspartate carbamoyltransferase catalytic subunit: pyrB (H2866_10420); aspartate carbamoyltransferase regulatory subunit: pyrI (H2866_10415).
L-Aspartate => N-(L-Arginino)succinate. ATP + L-Citrulline + L-Aspartate <=> AMP + Diphosphate + N-(L-Arginino)succinate (R01954, EC 6.3.4.5). Catalysed by argininosuccinate synthase: H2866_08700.
N-(L-Arginino)succinate => Fumarate. N-(L-Arginino)succinate <=> Fumarate + L-Arginine (R01086, EC 4.3.2.1). Catalysed by argininosuccinate lyase: argH (H2866_08705), argH (H2866_19965).
